Pentose phosphate pathway in Methylophaga nitratireducenticrescens JAM1
Subsystem of EMBL GEMs Methylophaga nitratireducenticrescens JAM1, a genome-scale metabolic model of Methylophaga nitratireducenticrescens JAM1. It holds 13 reactions and 11 genes.
The model file names no subsystems; reactions are grouped by the subsystem or pathway that their identifiers have in BiGG, VMH, KEGG or MetaCyc, so a group may be only a fragment of its pathway.

reaction | equation | compartment | EC | gene rule | PMID
Beta-D-Glucose-6-phosphate NADP+ 1-oxoreductase | NADP+ + Beta D glucose 6 phosphate => 6-phospho-D-glucono-1,5-lactone + H+ + NADPH | cytosol | 1.1.1.49 | WP_014708069.1 | -
Glucose 6-phosphate dehydrogenase | D-Glucose 6-phosphate + NADP+ <=> 6-phospho-D-glucono-1,5-lactone + H+ + NADPH | cytosol | 1.1.1.49 | WP_014708069.1 | -
6-phosphogluconolactonase | 6-phospho-D-glucono-1,5-lactone + H2O => 6-Phospho-D-gluconate + H+ | cytosol | 3.1.1.31 | WP_014708100.1 | -
6-phosphogluconate dehydratase | 6-Phospho-D-gluconate => 2-Dehydro-3-deoxy-D-gluconate 6-phosphate + H2O | cytosol | 4.2.1.12 | WP_014707369.1 | -
2-dehydro-3-deoxy-phosphogluconate aldolase | 2-Dehydro-3-deoxy-D-gluconate 6-phosphate => Glyceraldehyde 3-phosphate + Pyruvate | cytosol | 4.1.2.55 | WP_014707368.1 | -
Transaldolase | Glyceraldehyde 3-phosphate + Sedoheptulose 7-phosphate <=> D-Erythrose 4-phosphate + D-Fructose 6-phosphate | cytosol | 2.2.1.2 | WP_014707663.1 | -
Sedoheptulose 1,7-bisphosphate D-glyceraldehyde-3-phosphate-lyase | Sedoheptulose 1,7-bisphosphate <=> Dihydroxyacetone phosphate + D-Erythrose 4-phosphate | cytosol | 4.1.2.13 | WP_041355270.1 | -
Transketolase | D-Erythrose 4-phosphate + D-Xylulose 5-phosphate <=> D-Fructose 6-phosphate + Glyceraldehyde 3-phosphate | cytosol | 2.2.1.1 | WP_014705783.1 | -
Transketolase | Alpha-D-Ribose 5-phosphate + D-Xylulose 5-phosphate <=> Glyceraldehyde 3-phosphate + Sedoheptulose 7-phosphate | cytosol | 2.2.1.1 | WP_014705783.1 | -
Phosphofructokinase (s7p) | ATP + Sedoheptulose 7-phosphate => ADP + H+ + Sedoheptulose 1,7-bisphosphate | cytosol | 2.7.1.11 | - | -
Phosphogluconate dehydrogenase | 6-Phospho-D-gluconate + NADP+ => CO2 + NADPH + D-Ribulose 5-phosphate | cytosol | 1.1.1.44 | WP_014705987.1 | -
Ribulose 5-phosphate 3-epimerase | D-Ribulose 5-phosphate <=> D-Xylulose 5-phosphate | cytosol | 5.1.3.1 | WP_014706872.1 | -
Ribose-5-phosphate isomerase | Alpha-D-Ribose 5-phosphate <=> D-Ribulose 5-phosphate | cytosol | 5.3.1.6 | WP_014707801.1 or WP_014708103.1 | -